A KEGG organism pathway
Organism: Comamonas sediminis (Prokaryotes > Bacteria > Betaproteobacteria > Comamonas)
Derived from the reference map by orthology, which does not show that the pathway is active here.

## Reactions
di-trans,poly-cis-Undecaprenyl diphosphate => di-trans,poly-cis-Undecaprenyl phosphate. di-trans,poly-cis-Undecaprenyl diphosphate + H2O <=> di-trans,poly-cis-Undecaprenyl phosphate + Orthophosphate (R05627, EC 3.6.1.27). Catalysed by undecaprenyl-diphosphatase: ACQYWY_07310; undecaprenyl-diphosphatase: ACQYWY_00275.

Name of this pathway: Teichoic acid biosynthesis - Comamonas sediminis
KEGG pathway csen00552
Class: Metabolism > Glycan biosynthesis and metabolism

Teichoic acids (TAs) are a class of cell surface glycopolymers found in the cell wall of Gram-positive bacteria. They are anionic polymers consisting of glycerol phosphate (GroP) or ribitol phosphate (RboP) repeat units linked by phosphodiester bonds. There are two types of teichoic acids: wall teichoic acid (WTA), which is attached to peptidoglycan by a disaccharide linkage unit, and lipoteichoic acid (LTA), which is attached to the plasma membrane by the Glc-DAG anchor. The repat units of both WTA and LTA may further be modified by glycosyl residues and/or D-alanine esters, generating structural variations.
